Organism: Musa acuminata
Source: BananaCyc enzyme list, placed on PMN pathways by enzyme name (computationally predicted pathway/genome database)

Steps:
1. 2'-deoxyadenosine + ATP => H+ + dAMP + ADP (EC 2.7.1.74, 2.7.1.76, 2.7.1.145)
   enzyme: 2'-deoxyadenosine kinase, encoded by MA02_G02760, MA03_G23180
2. ATP + dAMP => ADP + dADP (EC 2.7.4.13, 2.7.4.11)
   no enzyme is linked to this step in the database
3. ATP + dADP => ADP + dATP (EC 2.7.4.6)
   no enzyme is linked to this step in the database
4. 2'-deoxyguanosine + ATP => H+ + dGMP + ADP (EC 2.7.1.74, 2.7.1.113, 2.7.1.145)
   enzyme: 2'-deoxyguanosine kinase, encoded by MA02_G02760, MA03_G23180
5. ATP + dGMP <=> ADP + dGDP (EC 2.7.4.13, 2.7.4.12)
   no enzyme is linked to this step in the database
6. ATP + dGDP => ADP + dGTP (EC 2.7.4.6)
   no enzyme is linked to this step in the database

Genes (2): MA02_G02760, MA03_G23180

Pathway name: purine deoxyribonucleosides salvage

Identifier: PWY-7224
Pathway class: Metabolic Clusters; Purine Nucleotide Salvage
Evidence in the reference record: experimental

Summary (from the reference record of this pathway):
General Background Deoxyribonucleotides are synthesised de novo at the diphosphate level through reduction of the 2’-hydroxyl group of the corresponding ribonucleotides (see adenosine deoxyribonucleotides de novo biosynthesis II and guanosine deoxyribonucleotides de novo biosynthesis II). This reduction is mediated by the key enzyme ribonucleoside-diphosphate reductase. The de novo synthesis of ribonucleotides is very expensive, and organisms have adapted to salvage potential precursors from their environment. Since nucleotides can not be imported into the cell due to the negative charge of the phosphate groups, salvage is limited to free bases and nucleosides. Salvage is very important for many types of organisms and cells. It has been shown that in quiescent or terminally differentiated mammalian cells, resting in the G0 phase, ribonucleotide reductase is not produced due to a block during transcription and the cells rely on salvage for deoxyribonucleotides for DNA repair [PMID 3044582, 1696835]. Similarly, the salvage pathway is the sole provider of deoxyribonucleotides to be used in DNA repair or mitochondrial DNA replication in G1 cells. The deoxyribonucleosides enter through the cell membrane by facilitated diffusion via a low affinity, high capacity, non-concentrative nucleoside carrier protein with a wide specificity, possessed by almost all animal cells [PMID 3048401]. The next step in the salvage pathway is the phosphorylation of the nucleosides to monophosphates. Once phosphorylation occurs, the nucleotides are trapped intracellularly due to their negative charge. About This Pathway The salvage of purine deoxynucleosides to deoxynucleotides is common, but not universal. For example, the yeast Saccharomyces cerevisiae does not have the enzymes that phosphorylate purine deoxynucleosides to deoxynucleoside monophopsphates, and thus is not able to utilize this salvage pathway. Mammalian cells contain four principal nucleoside kinase salvage enzymes, namely deoxycytidine kinase (DCK, EC 2.7.1.74), thymidine kinases 1 and 2 (TK1 and TK2, EC 2.7.1.21), and deoxyguanosine kinase (DGUOK, EC 2.7.1.113). In addition, adenosine kinase (ADK, EC 2.7.1.20) should also be considered a deoxyribonucleoside salvage enzyme, because it is can phosphorylate 2'-deoxyadenosine, although with much lower efficiency that the other enzymes [PMID 7494863]. The phosphorylation of purine deoxyribonucleosides in mammalian cells is mediated predominantly by two of these enzymes, the cytosolic deoxycytidine kinase (DCK) and the mitochondrial deoxyguanosine kinase (DGUOK). The mitochondrial deoxyguanosine kinase is responsible for phosphorylation of purine deoxyribonucleosides in the mitochondrial matrix. It phosphorylate 2'-deoxyguanosine and 2'-deoxyinosine with high affinity (Km < 25 μM) and 2'-deoxyadenosine with lower affinity (Km > 60 μM) [PMID 6295492]. Despite of its name, deoxycytidine kinase catalyzes the phosphorylation of not only 2'-deoxycytidine but also 2'-deoxyadenosine and 2'-deoxyguanosine [PMID 3030413, 7494863]. The enzyme can utilize either ATP or UTP as phosphoryl donors, and based on comparison of in vitro kinetic data of cytarabine phosphorylation by both compounds it has been suggested that UTP is the in vivo relevant donor [PMID 2021937, 1406603]. While there do not appear to exist dedicated enzymes that catalyze the phosphorylation of deoxyribonucleoside 5'-monophosphates to the diphosphate form, the enzymes that catalyze the phosphorylation of ribonucleoside monophosphates, namely adenylate kinase (EC 2.7.4.3) and guanylate kinase (EC 2.7.4.8), appear to also catalyze the reaction with the deoxynucleotides in all species studied so far [PMID 11008000]. Once the diphosphate forms are generated, they are phosphorylated to the triphosphate forms by the broad-substrate range nucleoside-diphosphate kinase (EC 2.7.4.6) [PMID 1659321, 12009894].
